# Histidine metabolism - Flaviflexus ciconiae
KEGG pathway flh00340
Organism: Flaviflexus ciconiae (Prokaryotes > Bacteria > Actinomycetota > Flaviflexus)
Genes are placed on KEGG's reference pathway by orthology. The organism may not use every step.
Class: Metabolism > Amino acid metabolism

[Histidine biosynthesis, PRPP => histidine (module M00026, complete in this genome)]
Step 1: 5-Phospho-alpha-D-ribose 1-diphosphate <=> 1-(5-Phospho-D-ribosyl)-ATP. 1-(5-Phospho-D-ribosyl)-ATP + Diphosphate <=> ATP + 5-Phospho-alpha-D-ribose 1-diphosphate (R01071, EC 2.4.2.17). Catalysed by ATP phosphoribosyltransferase: EJ997_03410.
Step 2: 1-(5-Phospho-D-ribosyl)-ATP => Phosphoribosyl-AMP. 1-(5-Phospho-D-ribosyl)-ATP + H2O <=> Phosphoribosyl-AMP + Diphosphate (R04035, EC 3.6.1.31). Catalysed by phosphoribosyl-ATP pyrophosphohydrolase: EJ997_03405.
Step 3: Phosphoribosyl-AMP => 5-(5-Phospho-D-ribosylaminoformimino)-1-(5-phosphoribosyl)-imidazole-4-carboxamide. Phosphoribosyl-AMP + H2O <=> 5-(5-Phospho-D-ribosylaminoformimino)-1-(5-phosphoribosyl)-imidazole-4-carboxamide (R04037, EC 3.5.4.19). Catalysed by phosphoribosyl-AMP cyclohydrolase: hisI (EJ997_04005).
Step 4: 5-(5-Phospho-D-ribosylaminoformimino)-1-(5-phosphoribosyl)-imidazole-4-carboxamide <=> N-(5'-Phospho-D-1'-ribulosylformimino)-5-amino-1-(5''-phospho-D-ribosyl)-4-imidazolecarboxamide (R04640, EC 5.3.1.16). Catalysed by phosphoribosyl isomerase A: priA (EJ997_04430).
Step 5: N-(5'-Phospho-D-1'-ribulosylformimino)-5-amino-1-(5''-phospho-D-ribosyl)-4-imidazolecarboxamide => D-erythro-1-(Imidazol-4-yl)glycerol 3-phosphate. N-(5'-Phospho-D-1'-ribulosylformimino)-5-amino-1-(5''-phospho-D-ribosyl)-4-imidazolecarboxamide + L-Glutamine <=> D-erythro-1-(Imidazol-4-yl)glycerol 3-phosphate + 1-(5'-Phosphoribosyl)-5-amino-4-imidazolecarboxamide + L-Glutamate (R04558, EC 4.3.2.10). Catalysed by imidazole glycerol-phosphate synthase subunit HisF: hisF (EJ997_04010); imidazole glycerol-phosphate synthase subunit HisH: hisH (EJ997_04435).
Step 6: D-erythro-1-(Imidazol-4-yl)glycerol 3-phosphate => 3-(Imidazol-4-yl)-2-oxopropyl phosphate. D-erythro-1-(Imidazol-4-yl)glycerol 3-phosphate <=> 3-(Imidazol-4-yl)-2-oxopropyl phosphate + H2O (R03457, EC 4.2.1.19). Catalysed by imidazoleglycerol-phosphate dehydratase: hisB (EJ997_04445).
Step 7: 3-(Imidazol-4-yl)-2-oxopropyl phosphate <=> L-Histidinol phosphate. L-Histidinol phosphate + 2-Oxoglutarate <=> 3-(Imidazol-4-yl)-2-oxopropyl phosphate + L-Glutamate (R03243, EC 2.6.1.9). Catalysed by histidinol-phosphate aminotransferase: hisC (EJ997_09120).
Step 8: L-Histidinol phosphate => L-Histidinol. L-Histidinol phosphate + H2O <=> L-Histidinol + Orthophosphate (R03013, EC 3.1.3.15). Catalysed by histidinol-phosphatase: hisN (EJ997_07165).
Step 9: L-Histidinol => L-Histidinal. L-Histidinol + NAD+ <=> L-Histidinal + NADH + H+ (R03012, EC 1.1.1.23). Catalysed by histidinol dehydrogenase: hisD (EJ997_04470).
Step 10: L-Histidinal => L-Histidine. L-Histidinal + H2O + NAD+ <=> L-Histidine + NADH + H+ (R01163, EC 1.1.1.23). Catalysed by histidinol dehydrogenase: hisD.

[Modules complete in this genome]
- Histidine biosynthesis, PRPP => histidine (M00026)
